XMP biosynthesis via de novo pathway in Halomonas halmophila

Class: Purine metabolism. Proteins placed by automatic annotation (unreviewed entries).

Sub-pathway: XMP from IMP
Step 1 of 1: IMP dehydrogenase (EC 1.1.1.205). Genes: guaB (HHA01_13870, A0A4Y4F472)
  IMP + NAD(+) + H2O = XMP + NADH + H(+) [RHEA:11708]
